EMBL GEMs Sulfurospirillum cavolei UCH003: Pyruvate metabolism
Organism: Sulfurospirillum cavolei UCH003
5 reactions and 6 genes.
The model file names no subsystems; reactions are grouped by the subsystem or pathway that their identifiers have in BiGG, VMH, KEGG or MetaCyc, so a group may be only a fragment of its pathway.

reaction | equation | compartment | EC | gene rule | PMID
Acetaldehyde dehydrogenase (acetylating) | Acetaldehyde + CoA + NAD+ ⇌ Acetyl-CoA + H+ + NADH | cytosol | 1.2.1.10 | WP_060825352.1 | -
Phosphotransacetylase | Acetyl-CoA + Phosphate ⇌ Acetyl phosphate + CoA | cytosol | 2.3.1.8 | WP_039672582.1 | -
Acetate kinase | Acetate + ATP ⇌ Acetyl phosphate + ADP | cytosol | 2.7.2.15 | WP_060825291.1 or WP_060825771.1 | -
Acetyl-CoA synthetase | Acetate + ATP + CoA → Acetyl-CoA + AMP + Diphosphate | cytosol | 6.2.1.1 | WP_039673053.1 | -
Oxaloacetate decarboxylase | H+ + Oxaloacetate → CO2 + Pyruvate | cytosol | 4.1.1.3 | WP_039672361.1 | -

Genes: WP_060825352.1, WP_060825291.1, WP_060825771.1, WP_039673053.1, WP_039672361.1, WP_039672582.1